# Propanoate metabolism - Methyloprofundus sp. INp10_methR40d
KEGG pathway mein00640
Organism: Methyloprofundus sp. INp10_methR40d (Prokaryotes > Bacteria > other Gammaproteobacteria > Methyloprofundus)
Projected from a reference pathway through KEGG orthologs, so not all of it need apply to this organism.
Class: Metabolism > Carbohydrate metabolism

Reactions
* (Z)-But-2-ene-1,2,3-tricarboxylate <=> (2S,3R)-3-Hydroxybutane-1,2,3-tricarboxylate. (2S,3R)-3-Hydroxybutane-1,2,3-tricarboxylate <=> (Z)-But-2-ene-1,2,3-tricarboxylate + H2O (R04425, EC 4.2.1.99). Catalysed by aconitate hydratase 2 / 2-methylisocitrate dehydratase: methR_P1412.
* Propanoyl-CoA <=> Propionyladenylate. Propionyladenylate + CoA <=> AMP + Propanoyl-CoA (R00926, EC 6.2.1.1). Catalysed by acetyl-CoA synthetase: methR_P2075.
* Propionyladenylate <=> Propanoate. ATP + Propanoate <=> Diphosphate + Propionyladenylate (R01354, EC 6.2.1.1). Catalysed by acetyl-CoA synthetase: methR_P2075.
* Propanoyl phosphate <=> Propanoyl-CoA. Propanoyl-CoA + Orthophosphate <=> Propanoyl phosphate + CoA (R00921, EC 2.3.1.8). Catalysed by phosphate acetyltransferase: methR_P2353.
* Thiamin diphosphate + 2-Oxobutanoate => 2-(alpha-Hydroxypropyl)thiamine diphosphate. 2-Oxobutanoate + Thiamin diphosphate <=> 2-(alpha-Hydroxypropyl)thiamine diphosphate + CO2 (R10996, EC 1.2.4.4). Catalysed by 2-oxoisovalerate dehydrogenase E1 component: methR_P2260.
* 2-(alpha-Hydroxypropyl)thiamine diphosphate + Enzyme N6-(lipoyl)lysine <=> Enzyme N6-(S-propyldihydrolipoyl)lysine + Thiamin diphosphate (R10997, EC 1.2.4.4). Catalysed by 2-oxoisovalerate dehydrogenase E1 component: methR_P2260.
* Enzyme N6-(dihydrolipoyl)lysine => Enzyme N6-(lipoyl)lysine. Enzyme N6-(dihydrolipoyl)lysine + NAD+ <=> Enzyme N6-(lipoyl)lysine + NADH + H+ (R07618, EC 1.8.1.4). Catalysed by dihydrolipoyl dehydrogenase: methR_P1056, methR_P2901.
* Propanoate <=> Propanoyl phosphate. ATP + Propanoate <=> ADP + Propanoyl phosphate (R01353, EC 2.7.2.1). Catalysed by acetate kinase: methR_P1964.
* Acetyl-CoA => Malonyl-CoA. ATP + Acetyl-CoA + HCO3- <=> ADP + Orthophosphate + Malonyl-CoA (R00742, EC 6.4.1.2). Catalysed by acetyl-CoA carboxylase, biotin carboxylase subunit: methR_P0165; acetyl-CoA carboxylase carboxyl transferase subunit alpha: methR_P2663; acetyl-CoA carboxylase carboxyl transferase subunit beta: methR_P1440; acetyl-CoA carboxylase biotin carboxyl carrier protein: methR_P0166.
* Succinate <=> Succinyl-CoA. ATP + Succinate + CoA <=> ADP + Orthophosphate + Succinyl-CoA (R00405, EC 6.2.1.5). Catalysed by succinyl-CoA synthetase alpha subunit: methR_P3800; succinyl-CoA synthetase beta subunit: methR_P3799.
